AGORA2 Ethanoligenens harbinense YUAN 3: Galactose metabolism
Organism: Ethanoligenens harbinense YUAN 3
6 reactions and 9 genes.

- H2O + Lactose → D-Galactose + D-glucose in the cytosol. b-galactosidase (EC 3.2.1.23), encoded by ETHHA_RS14385 or ETHHA_RS03840.
- ATP + D-Galactose → ADP + D-galactopyranose 1-phosphate + H+ in the cytosol. Galactokinase (EC 2.7.1.6), encoded by ETHHA_RS03855 or ETHHA_RS08975.
- D-galactopyranose 1-phosphate + H+ + UTP ⇌ Diphosphate + UDP-D-galactose(2-) in the cytosol. Galactose-1-Phosphate Uridylyltransferase (EC 2.7.7.10, 2.7.7.64), encoded by ETHHA_RS03860 or ETHHA_RS08980.
- UDPglucose ⇌ UDP-D-galactose(2-) in the cytosol. UDPglucose 4-Epimerase (EC 5.1.3.2), encoded by ETHHA_RS03865 or ETHHA_RS04095.
- D-galactopyranose 1-phosphate + UDPglucose ⇌ D-Glucose 1-phosphate + UDP-D-galactose(2-) in the cytosol. UDPglucose-Hexose-1-Phosphate Uridylyltransferase (EC 2.7.7.12), no gene assigned.
- D-Glucose 1-phosphate + H+ + UTP ⇌ Diphosphate + UDPglucose in the cytosol. UTP-Glucose-1-Phosphate Uridylyltransferase (EC 2.7.7.9), encoded by ETHHA_RS11075.